Spermidine biosynthesis in Amphritea opalescens

Class: Amine and polyamine biosynthesis. Proteins placed by automatic annotation (unreviewed entries).

Sub-pathway: spermidine from putrescine
Step 1 of 1: spermidine synthase (EC 2.5.1.16). Genes: speE (EH243_01105, A0A430KVT6)
  S-adenosyl 3-(methylsulfanyl)propylamine + putrescine = S-methyl-5'-thioadenosine + spermidine + H(+) [RHEA:12721]
